MapMan bin: Protein homeostasis > ubiquitin-proteasome system > ubiquitin-fold protein conjugation > ubiquitin conjugation (ubiquitylation) > ubiquitin-ligase E3 activities > U-Box E3 ligase activities
Species: Capsicum annuum
Database: MapMan bin assignment (PLAZA 5.0)
Identifier: 19.2.2.1.4.2
Parent bin: Protein homeostasis > ubiquitin-proteasome system > ubiquitin-fold protein conjugation > ubiquitin conjugation (ubiquitylation) > ubiquitin-ligase E3 activities
Child terms with annotated genes: Protein homeostasis > ubiquitin-proteasome system > ubiquitin-fold protein conjugation > ubiquitin conjugation (ubiquitylation) > ubiquitin-ligase E3 activities > U-Box E3 ligase activities > group-II ligase (26); Protein homeostasis > ubiquitin-proteasome system > ubiquitin-fold protein conjugation > ubiquitin conjugation (ubiquitylation) > ubiquitin-ligase E3 activities > U-Box E3 ligase activities > group-III ligase (16); Protein homeostasis > ubiquitin-proteasome system > ubiquitin-fold protein conjugation > ubiquitin conjugation (ubiquitylation) > ubiquitin-ligase E3 activities > U-Box E3 ligase activities > bifunctional co-chaperone and E3 ubiquitin ligase (CHIP) (1)

Protein homeostasis > ubiquitin-proteasome system > ubiquitin-fold protein conjugation > ubiquitin conjugation (ubiquitylation) > ubiquitin-ligase E3 activities > U-Box E3 ligase activities > group-II ligase (26):
CAN.G184.43, CAN.G442.7, CAN.G781.30, CAN.G206.57, CAN.G75.4, CAN.G853.12, CAN.G961.3, CAN.G481.53, CAN.G568.6, CAN.G411.41, CAN.G1147.4, CAN.G585.37, CAN.G1121.5, CAN.G680.24, CAN.G869.30, CAN.G311.133, CAN.G394.51, CAN.G1571.6, CAN.G359.11, CAN.G184.45, CAN.G1334.5, CAN.G358.69, CAN.G1415.7, CAN.G327.1, CAN.G5.38,
CAN.G749.27

Protein homeostasis > ubiquitin-proteasome system > ubiquitin-fold protein conjugation > ubiquitin conjugation (ubiquitylation) > ubiquitin-ligase E3 activities > U-Box E3 ligase activities > group-III ligase (16):
CAN.G74.26, CAN.G689.27, CAN.G715.6, CAN.G1239.3, CAN.G226.16, CAN.G1041.43, CAN.G689.29, CAN.G574.2, CAN.G1551.3, CAN.G74.28, CAN.G74.27, CAN.G574.1, CAN.G226.20, CAN.G919.47, CAN.G582.11, CAN.G104.12

Protein homeostasis > ubiquitin-proteasome system > ubiquitin-fold protein conjugation > ubiquitin conjugation (ubiquitylation) > ubiquitin-ligase E3 activities > U-Box E3 ligase activities > bifunctional co-chaperone and E3 ubiquitin ligase (CHIP) (1):
CAN.G874.23
